Thyroid hormone biosynthesis in Phaethon lepturus

Class: Hormone biosynthesis. Proteins placed by automatic annotation (unreviewed entries).

Member: NAD(P)H oxidase (H2O2-forming) (EC 1.6.3.1). Genes: N335_03239 (A0A091TM13)
  NADH + O2 + H(+) = H2O2 + NAD(+) [RHEA:11264]
  NADPH + O2 + H(+) = H2O2 + NADP(+) [RHEA:11260]
